Organism: Dyadobacter psychrophilus. Proteins placed by automatic annotation (unreviewed entries).

Other members. Genes: SAMN05660293_03498 (A0A1T5FVR9)

Pathway: UDP-alpha-D-xylose biosynthesis (nucleotide-sugar biosynthesis) in Dyadobacter psychrophilus.
